A KEGG organism pathway
Organism: Atlantibacter hermannii (Prokaryotes > Bacteria > Enterobacteria > Atlantibacter)
Genes are placed on KEGG's reference pathway by orthology. The organism may not use every step.

Reactions
  Succinate + Quinone => Fumarate + Hydroquinone. Quinone + Succinate <=> Hydroquinone + Fumarate (R02164, EC 1.3.5.1). Catalysed by succinate dehydrogenase flavoprotein subunit: sdhA (NCTC12129_03491); succinate dehydrogenase iron-sulfur subunit: sdhB (NCTC12129_03490); succinate dehydrogenase cytochrome b subunit: sdhC (NCTC12129_03493); succinate dehydrogenase membrane anchor subunit: sdhD (NCTC12129_03492); succinate dehydrogenase flavoprotein subunit: frdA (NCTC12129_04471); succinate dehydrogenase iron-sulfur subunit: frdB (NCTC12129_04472); succinate dehydrogenase subunit C: frdC (NCTC12129_04473); succinate dehydrogenase subunit D: frdD (NCTC12129_04474).
  Ubiquinone + NADH + H+ => Ubiquinol + NAD+. Ubiquinone + NADH + H+ + 4 H+ <=> Ubiquinol + NAD+ + 4 H+ (R11945, EC 7.1.1.2). Catalysed by NADH-quinone oxidoreductase subunit A: nuoA (NCTC12129_01525); NADH-quinone oxidoreductase subunit B: nuoB_2 (NCTC12129_01527); NADH-quinone oxidoreductase subunit E: nuoE (NCTC12129_01530); NADH-quinone oxidoreductase subunit F: nuoF (NCTC12129_01531); NADH-quinone oxidoreductase subunit G: nuoG_1 (NCTC12129_01532), nuoG_3 (NCTC12129_01534); NADH-quinone oxidoreductase subunit H: nuoH (NCTC12129_01535); NADH-quinone oxidoreductase subunit I: nuoI (NCTC12129_01536); NADH-quinone oxidoreductase subunit J: nuoJ (NCTC12129_01537); NADH-quinone oxidoreductase subunit K: nuoK (NCTC12129_01538); NADH-quinone oxidoreductase subunit L: nuoL (NCTC12129_01539); NADH-quinone oxidoreductase subunit M: nuoM (NCTC12129_01540); NADH-quinone oxidoreductase subunit N: nuoN (NCTC12129_01541); NADH-quinone oxidoreductase subunit C/D: nuoC_2 (NCTC12129_01529).

Other genes on the map
  ndh (NCTC12129_03098): NADH dehydrogenase [K03885; EC 1.6.5.9]
  cyoE_2 (NCTC12129_01232): protoheme IX farnesyltransferase [K02257; EC 2.5.1.141]
  cyoC (NCTC12129_01233): cytochrome o ubiquinol oxidase subunit III [K02299]
  cyoB_3 (NCTC12129_01236): cytochrome o ubiquinol oxidase subunit I [K02298; EC 7.1.1.3]
  cyoA (NCTC12129_01237): cytochrome o ubiquinol oxidase subunit II [K02297; EC 7.1.1.3]
  appC (NCTC12129_02721): cytochrome bd-II oxidase subunit I [K00425; EC 7.1.1.7]
  cydA_2 (NCTC12129_03485): cytochrome d ubiquinol oxidase subunit 1 [K00425; EC 7.1.1.7]
  cydA_1 (NCTC12129_02553): cytochrome d ubiquinol oxidase subunit 1 [K00425; EC 7.1.1.7]
  appB_2 (NCTC12129_02722): cytochrome bd-II oxidase subunit II [K00426; EC 7.1.1.7]
  cydB (NCTC12129_03484): cytochrome d ubiquinol oxidase subunit 2 [K00426; EC 7.1.1.7]
  appB_1 (NCTC12129_02554): cytochrome bd-II oxidase subunit 2 [K00426; EC 7.1.1.7]
  ybgT (NCTC12129_03483): cyd operon protein YbgT [K00424; EC 7.1.1.7]
  atpA_2 (NCTC12129_05007): ATP synthase subunit alpha [K02111; EC 7.1.2.2, 7.2.2.1]
  atpD (NCTC12129_05009): ATP synthase subunit beta [K02112; EC 7.1.2.2, 7.2.2.1]
  atpG (NCTC12129_05008): membrane-bound ATP synthase F1 sector gamma-subunit [K02115]
  atpH (NCTC12129_05005): ATP synthase subunit delta [K02113]
  atpC (NCTC12129_05010): membrane-bound ATP synthase [K02114]
  atpB (NCTC12129_05002): membrane-bound ATP synthase F0 sector subunit a [K02108]
  atpF (NCTC12129_05004): membrane-bound ATP synthase F0 sector subunit b [K02109]
  atpE (NCTC12129_05003): membrane-bound ATP synthase F0 sector subunit c [K02110]
  ppa (NCTC12129_04398): inorganic pyrophosphatase [K01507; EC 3.6.1.1]
  ppk (NCTC12129_01334): polyphosphate kinase [K00937; EC 2.7.4.1]

This pathway is Oxidative phosphorylation - Atlantibacter hermannii.
KEGG pathway ahn00190
Class: Metabolism > Energy metabolism

Modules complete in this genome
  Fumarate reductase, prokaryotes (M00150)
  Cytochrome bd ubiquinol oxidase (M00153)
  NADH:quinone oxidoreductase, prokaryotes (M00144)
  Succinate dehydrogenase, prokaryotes (M00149)
  F-type ATPase, prokaryotes and chloroplasts (M00157)
